Archaeosine-tRNA biosynthesis in Thermococcus barossii

Class: tRNA modification. Proteins placed by automatic annotation (unreviewed entries).

Member: tRNA-guanine(15) transglycosylase (EC 2.4.2.48). Genes: tgtA (A3L01_03790, A0A2Z2MD07)
  guanosine(15) in tRNA + 7-cyano-7-carbaguanine = 7-cyano-7-carbaguanosine(15) in tRNA + guanine [RHEA:43164]
Other members. Genes: A3L01_08380 (A0A2Z2MFZ6)
